Protein translocation > endoplasmic reticulum > co-translational insertion system > SRP (signal recognition particle) complex > component SRP19
Magnolia biondii, MapMan bin assignment (PLAZA 5.0)

Identifier: 23.3.1.1.1
Parent bin: Protein translocation > endoplasmic reticulum > co-translational insertion system > SRP (signal recognition particle) complex

Genes assigned to this bin (2):
- MBI07_g26367_MAGBIO
- MBI19_g06603_MAGBIO
